Organism: Lacipirellula limnantheis. Proteins placed by automatic annotation (unreviewed entries).

Sub-pathway: (S)-tetrahydrodipicolinate from L-aspartate
Step 1 of 4: aspartate kinase (EC 2.7.2.4). Genes: lysC (I41_12630, A0A517TUR2)
  L-aspartate + ATP = 4-phospho-L-aspartate + ADP [RHEA:23776]
Step 2 of 4: aspartate-semialdehyde dehydrogenase (EC 1.2.1.11). Genes: asd (I41_40800, A0A517U2N1)
  L-aspartate 4-semialdehyde + phosphate + NADP(+) = 4-phospho-L-aspartate + NADPH + H(+) [RHEA:24284]
Step 3 of 4: 4-hydroxy-tetrahydrodipicolinate synthase (EC 4.3.3.7). Genes: dapA_2 (I41_29330, A0A517TZE9)
  L-aspartate 4-semialdehyde + pyruvate = (2S,4S)-4-hydroxy-2,3,4,5-tetrahydrodipicolinate + H2O + H(+) [RHEA:34171]
Step 4 of 4: 4-hydroxy-tetrahydrodipicolinate reductase (EC 1.17.1.8). Genes: dapB (I41_40550, A0A517U2K0)
  (S)-2,3,4,5-tetrahydrodipicolinate + NADP(+) + H2O = (2S,4S)-4-hydroxy-2,3,4,5-tetrahydrodipicolinate + NADPH + H(+) [RHEA:35331]
  (S)-2,3,4,5-tetrahydrodipicolinate + NAD(+) + H2O = (2S,4S)-4-hydroxy-2,3,4,5-tetrahydrodipicolinate + NADH + H(+) [RHEA:35323]

Sub-pathway: DL-2,6-diaminopimelate from LL-2,6-diaminopimelate
Step 1 of 1: diaminopimelate epimerase (EC 5.1.1.7). Genes: dapF (I41_36120, A0A517U1C9)
  (2S,6S)-2,6-diaminopimelate = meso-2,6-diaminopimelate [RHEA:15393]

Sub-pathway: L-lysine from DL-2,6-diaminopimelate
Step 1 of 1: diaminopimelate decarboxylase (EC 4.1.1.20). Genes: lysA (I41_50660, A0A517U5D6)
  meso-2,6-diaminopimelate + H(+) = L-lysine + CO2 [RHEA:15101]

Pathway: L-lysine biosynthesis via DAP pathway (amino-acid biosynthesis) in Lacipirellula limnantheis.
